1,4-dihydroxy-2-naphthoate biosynthesis in Natranaeroarchaeum sulfidigenes

Class: Quinol/quinone metabolism. Proteins placed by automatic annotation (unreviewed entries).

Sub-pathway: 1,4-dihydroxy-2-naphthoate from chorismate
Step 2 of 7: 2-succinyl-5-enolpyruvyl-6-hydroxy-3-cyclohexene-1-carboxylic-acid synthase (EC 2.2.1.9). Genes: menD (AArcS_1035, A0A897MVR7)
  isochorismate + 2-oxoglutarate + H(+) = 5-enolpyruvoyl-6-hydroxy-2-succinyl-cyclohex-3-ene-1-carboxylate + CO2 [RHEA:25593]
Step 4 of 7: o-succinylbenzoate synthase (EC 4.2.1.113). Genes: rspA (AArcS_1041, A0A897MPD3)
  (1R,6R)-6-hydroxy-2-succinyl-cyclohexa-2,4-diene-1-carboxylate = 2-succinylbenzoate + H2O [RHEA:10196]
Step 6 of 7: 1,4-dihydroxy-2-naphthoyl-CoA synthase (EC 4.1.3.36). Genes: menB (AArcS_1039, A0A897MJH9)
  2-succinylbenzoyl-CoA + H(+) = 1,4-dihydroxy-2-naphthoyl-CoA + H2O [RHEA:26562]
